AGORA2 Oceanobacillus jeddahense S5: Tyrosine metabolism
Organism: Oceanobacillus jeddahense S5
4 reactions and 9 genes.
Reactions are grouped by the subsystem they have in other AGORA2 strains.

1. 2-oxo-hept-3-ene-1,7-dioate hydratase, EC 4.2.1.-
   2-Oxohept-3-ene-1,7-dioate + H2O → 2,4-Dihydroxyhept-2-enedioate  (cytoplasm)
   Genes: BN986_RS19385
   MetaNetX MNXR83522

2. prephenate dehydrogenase, EC 1.3.1.12
   NAD+ + Prephenate → 3-(4-hydroxyphenyl)pyruvate + CO2 + NADH  (cytoplasm)
   Genes: BN986_RS14630
   MetaNetX MNXR4402

3. Tyrosine Transaminase, EC 2.6.1.1, 2.6.1.5, 2.6.1.57, 2.6.1.9
   2-Oxoglutarate + L-tyrosine ⇌ 3-(4-hydroxyphenyl)pyruvate + L-glutamate  (cytoplasm)
   Genes: BN986_RS22410 or BN986_RS06600 or BN986_RS19110 or BN986_RS08095 or BN986_RS13425 or (BN986_RS14635 and BN986_RS20180)
   KEGG R00734; MetaNetX MNXR105000

4. PrephenateNADP+ oxidoreductase(decarboxylating), EC 1.3.1.13
   NADP+ + Prephenate → 3-(4-hydroxyphenyl)pyruvate + CO2 + NADPH  (cytoplasm)
   Genes: BN986_RS14630
   MetaNetX MNXR4403